# Pentose phosphate pathway - Perognathus longimembris pacificus (Pacific pocket mouse)
KEGG pathway plop00030
Organism: Perognathus longimembris pacificus (Pacific pocket mouse) (Eukaryotes > Animals > Mammals > Rodents)
Genes are placed on KEGG's reference pathway by orthology. The organism may not use every step.
Class: Metabolism > Carbohydrate metabolism

Pentose phosphate pathway (Pentose phosphate cycle) (module M00004, complete in this genome)
1. beta-D-Glucose 6-phosphate => D-Glucono-1,5-lactone 6-phosphate. beta-D-Glucose 6-phosphate + NADP+ <=> D-Glucono-1,5-lactone 6-phosphate + NADPH + H+ (R02736, EC 1.1.1.363, 1.1.1.49). Catalysed by glucose-6-phosphate 1-dehydrogenase: G6pd (125343264); hexose-6-phosphate dehydrogenase: H6pd (125354545). Alternatively: beta-D-Glucose 6-phosphate + NAD+ <=> D-Glucono-1,5-lactone 6-phosphate + NADH + H+ (R10907, EC 1.1.1.363). Catalysed by glucose-6-phosphate 1-dehydrogenase: G6pd.
2. D-Glucono-1,5-lactone 6-phosphate => 6-Phospho-D-gluconate. D-Glucono-1,5-lactone 6-phosphate + H2O <=> 6-Phospho-D-gluconate (R02035, EC 3.1.1.31). Catalysed by 6-phosphogluconolactonase: Pgls (125348903); hexose-6-phosphate dehydrogenase: H6pd.
3. 6-Phospho-D-gluconate => D-Ribulose 5-phosphate. 6-Phospho-D-gluconate + NADP+ <=> D-Ribulose 5-phosphate + CO2 + NADPH + H+ (R01528, EC 1.1.1.44). Catalysed by 6-phosphogluconate dehydrogenase: Pgd (125354559). Alternatively: 6-Phospho-D-gluconate + NAD+ <=> D-Ribulose 5-phosphate + CO2 + NADH + H+ (R10221, EC 1.1.1.343). Catalysed by 6-phosphogluconate dehydrogenase: Pgd.
4. D-Ribulose 5-phosphate <=> D-Xylulose 5-phosphate (R01529, EC 5.1.3.1). Catalysed by ribulose-phosphate 3-epimerase: Rpe (125350344).
5. From the product of step 3: D-Ribulose 5-phosphate <=> D-Ribose 5-phosphate. D-Ribose 5-phosphate <=> D-Ribulose 5-phosphate (R01056, EC 5.3.1.6). Catalysed by ribose 5-phosphate isomerase A: Rpia (125356189).
6. D-Ribose 5-phosphate + D-Xylulose 5-phosphate <=> Sedoheptulose 7-phosphate + D-Glyceraldehyde 3-phosphate. Sedoheptulose 7-phosphate + D-Glyceraldehyde 3-phosphate <=> D-Ribose 5-phosphate + D-Xylulose 5-phosphate (R01641, EC 2.2.1.1). Catalysed by transketolase: Tktl2 (125339362), Tktl1 (125344055), Tkt (125358587).
7. Sedoheptulose 7-phosphate + D-Glyceraldehyde 3-phosphate <=> D-Erythrose 4-phosphate + D-Fructose 6-phosphate (R08575, EC 2.2.1.2). Catalysed by transaldolase: Taldo1 (125361222).
8. D-Erythrose 4-phosphate + D-Xylulose 5-phosphate <=> D-Fructose 6-phosphate + D-Glyceraldehyde 3-phosphate. D-Fructose 6-phosphate + D-Glyceraldehyde 3-phosphate <=> D-Erythrose 4-phosphate + D-Xylulose 5-phosphate (R01067, EC 2.2.1.1). Catalysed by transketolase: Tktl2, Tktl1, Tkt.
9. D-Fructose 6-phosphate <=> alpha-D-Glucose 6-phosphate. alpha-D-Glucose 6-phosphate <=> D-Fructose 6-phosphate (R13199, EC 5.3.1.9). Catalysed by glucose-6-phosphate isomerase: Gpi (125338782), 125350350.
10. alpha-D-Glucose 6-phosphate <=> beta-D-Glucose 6-phosphate (R02739, EC 5.3.1.9). Catalysed by glucose-6-phosphate isomerase: Gpi, 125350350.

Further reactions
- D-Fructose 6-phosphate => D-Fructose 1,6-bisphosphate. ATP + D-Fructose 6-phosphate <=> ADP + D-Fructose 1,6-bisphosphate (R00756, EC 2.7.1.11). Catalysed by 6-phosphofructokinase 1: Pfkl (125351410), Pfkm (125365455), Pfkp (125366770).
- D-Fructose 1,6-bisphosphate <=> D-Glyceraldehyde 3-phosphate. D-Fructose 1,6-bisphosphate <=> Glycerone phosphate + D-Glyceraldehyde 3-phosphate (R01068, EC 4.1.2.13). Catalysed by fructose-bisphosphate aldolase, class I: Aldoa (125340496), Aldob (125346054), Aldoc (125365453).
- D-Ribose 5-phosphate <=> 5-Phospho-alpha-D-ribose 1-diphosphate. ATP + D-Ribose 5-phosphate <=> AMP + 5-Phospho-alpha-D-ribose 1-diphosphate (R01049, EC 2.7.6.1). Catalysed by ribose-phosphate pyrophosphokinase: Prps2 (125343441), Prps1 (125343842), Prps1l1 (125345802), 125355596.
- D-Fructose 1,6-bisphosphate => D-Fructose 6-phosphate. D-Fructose 1,6-bisphosphate + H2O <=> D-Fructose 6-phosphate + Orthophosphate (R00762, EC 3.1.3.11). Catalysed by fructose-1,6-bisphosphatase I: Fbp2 (125339673), Fbp1 (125339675).
- alpha-D-Glucose 6-phosphate <=> beta-D-Fructose 6-phosphate (R02740, EC 5.3.1.9). Catalysed by glucose-6-phosphate isomerase: Gpi, 125350350.
- D-Gluconic acid => 6-Phospho-D-gluconate. ATP + D-Gluconic acid <=> ADP + 6-Phospho-D-gluconate (R01737, EC 2.7.1.12). Catalysed by gluconokinase: Idnk (125339898).
- D-Glycerate => 2-Phospho-D-glycerate. D-Glycerate + ATP <=> 2-Phospho-D-glycerate + ADP (R08572, EC 2.7.1.165). Catalysed by glycerate 2-kinase: Glyctk (125342484).
- D-Glucono-1,5-lactone => D-Gluconic acid. D-Glucono-1,5-lactone + H2O <=> D-Gluconic acid (R01519, EC 3.1.1.17). Catalysed by gluconolactonase: Rgn (125343866).
- D-Ribose <=> D-Ribose 5-phosphate. ATP + D-Ribose <=> ADP + D-Ribose 5-phosphate (R01051, EC 2.7.1.15). Catalysed by ribokinase: Rbks (125356610).
- alpha-D-Ribose 1-phosphate <=> D-Ribose 5-phosphate (R01057, EC 5.4.2.2, 5.4.2.7). Catalysed by phosphoglucomutase: Pgm1 (125355252); phosphoglucomutase / phosphopentomutase: Pgm2 (125364751).
- Sedoheptulose => Sedoheptulose 7-phosphate. ATP + Sedoheptulose <=> ADP + Sedoheptulose 7-phosphate (R01844, EC 2.7.1.14). Catalysed by sedoheptulokinase: Shpk (125366360).
- 2-Deoxy-D-ribose 1-phosphate <=> 2-Deoxy-D-ribose 5-phosphate (R02749, EC 5.4.2.7). Catalysed by phosphoglucomutase / phosphopentomutase: Pgm2.
- Deoxyribose <=> 2-Deoxy-D-ribose 5-phosphate. 2-Deoxy-D-ribose 5-phosphate + ADP <=> Deoxyribose + ATP (R02750, EC 2.7.1.15). Catalysed by ribokinase: Rbks.

Modules complete in this genome
- Pentose phosphate pathway (Pentose phosphate cycle) (M00004)
- PRPP biosynthesis, ribose-5P => PRPP (M00005)
- Pentose phosphate pathway, oxidative phase, glucose-6P => ribulose-5P (M00006)
- Pentose phosphate pathway, non-oxidative phase, fructose-6P => ribose-5P (M00007)
